# Protein modification > methylation > lysine N-methyltransferase activities > PrmA-type lysine N-methyltransferase

Organism: Manihot esculenta
Source: MapMan bin assignment (MapMan store resource 540)

Genes assigned to this bin (1):
- LOC110601841 (ribosomal protein L11 methyltransferase)

Identifier: 18.10.1.2
Parent bin: Protein modification > methylation > lysine N-methyltransferase activities
